Coenzymes and prosthetic groups in Thermus aquaticus Y51MC23
Subsystem of EMBL GEMs Thermus aquaticus Y51MC23, a genome-scale metabolic model of Thermus aquaticus Y51MC23. It holds 3 reactions and 2 genes.
The model file names no subsystems; reactions are grouped by the subsystem or pathway that their identifiers have in BiGG, VMH, KEGG or MetaCyc, so a group may be only a fragment of its pathway.

1. Uroporphyrinogen methyltransferase (UPP3MT_2), EC 2.1.1.107
   2 S-Adenosyl-L-methionine + Uroporphyrinogen III → 2 S-Adenosyl-L-homocysteine + 2 H+ + Dihydrosirohydrochlorin  (cytosol)
   Genes: WP_003048774.1

2. Sirohydrochlorin dehydrogenase  NAD (SHCHD2_1), EC 1.3.1.76
   NAD+ + Dihydrosirohydrochlorin → H+ + NADH + Sirohydrochlorin  (cytosol)

3. Sirohydrochlorin ferrochetalase (SHCHF_2), EC 4.99.1.4
   Fe2+ + Sirohydrochlorin → 2 H+ + Siroheme  (cytosol)
   Genes: WP_003045510.1

Genes: WP_003045510.1, WP_003048774.1